Organism: Daucus carota
Source: MapMan bin assignment (PLAZA 5.0)

Genes assigned to this bin (4):
DCAR_017087 DCAR_013222 DCAR_032248 DCAR_011989

MapMan bin: Amino acid metabolism > biosynthesis > serine family > cysteine > serine O-acetyltransferase (SAT)
Identifier: 4.1.4.2.1
Parent bin: Amino acid metabolism > biosynthesis > serine family > cysteine
